Glycosphingolipid biosynthesis - ganglio series - Salvia miltiorrhiza (redroot sage)
KEGG pathway smil00604
Organism: Salvia miltiorrhiza (redroot sage) (Eukaryotes > Plants > Eudicots > Mint family)
Projected from a reference pathway through KEGG orthologs, so not all of it need apply to this organism.
Only part of this genome's gene assignments is listed here.
Class: Metabolism > Glycan biosynthesis and metabolism

## Reactions
  GM1 => GM2. GM1 + H2O <=> GM2 + D-Galactose (R06010, EC 3.2.1.23). Catalysed by beta-galactosidase: 130991399.
  GM2 => GM3. GM2 + H2O <=> GM3 + N-Acetyl-D-galactosamine (R06004, EC 3.2.1.52). Catalysed by hexosaminidase: 131015915, 131015928, 131022174.
